A KEGG organism pathway
Organism: Ligilactobacillus acidipiscis (Prokaryotes > Bacteria > Bacilli > Ligilactobacillus)
Genes are placed on KEGG's reference pathway by orthology. The organism may not use every step.

Genes
  LAC1533_0866: Exonuclease [K02342; EC 2.7.7.7]
  LAC1533_0393: DNA polymerase III alpha subunit [K02337; EC 2.7.7.7]
  LAC1533_1191: DNA polymerase III alpha subunit [K02337; EC 2.7.7.7]
  LAC1533_1054: DNA polymerase III alpha subunit [K03763; EC 2.7.7.7]
  LAC1533_0796: DNA polymerase III subunits gamma and tau [K02343; EC 2.7.7.7]
  LAC1533_0802: DNA polymerase III delta prime subunit [K02341; EC 2.7.7.7]
  LAC1533_1340: DNA polymerase III delta subunit [K02340; EC 2.7.7.7]
  LAC1533_0002: DNA polymerase III beta subunit [K02338; EC 2.7.7.7]
  LAC1533_0027: Replicative DNA helicase [SA14-24] [K02314; EC 5.6.2.3]
  LAC1533_1180: DNA primase [K02316; EC 2.7.7.101]
  LAC1533_1120: Single-stranded DNA-binding protein [K03111]
  LAC1533_0008: Single-stranded DNA-binding protein [K03111]
  LAC1533_0888: RNase HI [K03469; EC 3.1.26.4]
  LAC1533_1221: Ribonuclease HII [K03470; EC 3.1.26.4]
  LAC1533_0970: DNA polymerase I [K02335; EC 2.7.7.7]
  LAC1533_1684: DNA ligase [K01972; EC 6.5.1.2]

Name of this pathway: DNA replication - Ligilactobacillus acidipiscis
KEGG pathway laca03030
Class: Genetic Information Processing > Replication and repair
